A KEGG organism pathway
Organism: Thermobifida alba (Prokaryotes > Bacteria > Actinomycetota > Thermobifida)
Derived from the reference map by orthology, which does not show that the pathway is active here.
Only part of this genome's gene assignments is listed here.

## Interactions and regulation (reference wiring, genes placed by orthology)
  pfkB is linked to beta-D-Fructose 1,6-bisphosphate (relation type not given).

## Genes
  pfkB (FOF52_21465): 1-phosphofructokinase [K00882; EC 2.7.1.56]
  ptsP (FOF52_14270): phosphoenolpyruvate-protein phosphotransferase (PTS system enzyme I) [K08483; EC 2.7.3.9]

This pathway is Phosphotransferase system (PTS) - Thermobifida alba.
KEGG pathway talx02060
Class: Environmental Information Processing > Membrane transport
